L-lysine degradation via saccharopine pathway in Cephaloticoccus primus

Class: Amino-acid degradation. Proteins placed by automatic annotation (unreviewed entries).

Sub-pathway: glutaryl-CoA from L-lysine
Step 6 of 6: dihydrolipoyllysine-residue succinyltransferase (EC 2.3.1.61). Genes: AXK11_07630 (A0A139SJK0)
  N(6)-[(R)-dihydrolipoyl]-L-lysyl-[protein] + succinyl-CoA = N(6)-[(R)-S(8)-succinyldihydrolipoyl]-L-lysyl-[protein] + CoA [RHEA:15213]
